amino acid metabolism > synthesis > aromatic aa > chorismate
Eucalyptus grandis, MapMan bin assignment (MapMan 3, Phytozome 201)

Identifier: 13.1.6.1
Parent bin: amino acid metabolism > synthesis > aromatic aa
Child terms with annotated genes: amino acid metabolism > synthesis > aromatic aa > chorismate > 3-deoxy-D-arabino-heptulosonate 7-phosphate synthase (4); amino acid metabolism > synthesis > aromatic aa > chorismate > shikimate kinase (6); amino acid metabolism > synthesis > aromatic aa > chorismate > 5-enolpyruvylshikimate-3-phosphate synthase (1); amino acid metabolism > synthesis > aromatic aa > chorismate > chorismate synthase (2); amino acid metabolism > synthesis > aromatic aa > chorismate > dehydroquinate/shikimate dehydrogenase (5); amino acid metabolism > synthesis > serine-glycine-cysteine group > cysteine (1); amino acid metabolism > synthesis > aromatic aa > chorismate (1)

amino acid metabolism > synthesis > aromatic aa > chorismate > 3-deoxy-D-arabino-heptulosonate 7-phosphate synthase (4):
EUGRSUZ_L02803, LOC104415766, LOC104447979, XM_030644352.1

amino acid metabolism > synthesis > aromatic aa > chorismate > shikimate kinase (6):
- LOC104443508 (probable inactive shikimate kinase like 2, chloroplastic)
- EUGRSUZ_F02664
- LOC104443510 (probable inactive shikimate kinase like 2, chloroplastic)
- LOC104419115 (probable inactive shikimate kinase like 1, chloroplastic)
- LOC104418199 (shikimate kinase, chloroplastic)
- LOC104426677 (gluconokinase)

amino acid metabolism > synthesis > aromatic aa > chorismate > 5-enolpyruvylshikimate-3-phosphate synthase (1):
LOC104442250

amino acid metabolism > synthesis > aromatic aa > chorismate > chorismate synthase (2):
EUGRSUZ_J01090 LOC104454209

amino acid metabolism > synthesis > aromatic aa > chorismate > dehydroquinate/shikimate dehydrogenase (5):
LOC104415502, LOC104415503, LOC104421129, LOC104430995, LOC104456834

amino acid metabolism > synthesis > serine-glycine-cysteine group > cysteine (1):
- shikimate

amino acid metabolism > synthesis > aromatic aa > chorismate (1):
- chorismate
